Organism: Petunia axillaris
Source: MapMan bin assignment (PLAZA 5.0)

Genes assigned to this bin (2):
- Peaxi162Scf01038g00142
- Peaxi162Scf00124g00035

MapMan bin: Protein homeostasis > protein quality control > ribosome-associated chaperone activities > NAC chaperone heterodimer > subunit beta
Identifier: 19.1.2.1.2
Parent bin: Protein homeostasis > protein quality control > ribosome-associated chaperone activities > NAC chaperone heterodimer
